Exchange and demand reactions in Caldanaerobacter subterraneus subsp tengcongensis MB4
Subsystem of EMBL GEMs Caldanaerobacter subterraneus subsp tengcongensis MB4, a genome-scale metabolic model of Caldanaerobacter subterraneus subsp tengcongensis MB4. It holds 137 reactions.

Boundary reactions, extracellular space, both ways: (S)-Propane-1,2-diol; D-Glucose; H2O; H+; 2 Hydroxymethyl phenol; L-Leucine; 3'-AMP; 3'-cmp; 3'-GMP; 3-Methylbutanoic acid; 3-Oxoadipate; 3'-UMP; 4-Aminobenzoate; Chloride; 4-Aminobutanoate; Acetoacetate; Acetaldehyde; N-Acetyl-D-glucosamine; Acetate; Choline; Phosphate; Riboflavin; Ammonium; Adenine; D-Alanyl-D-alanine; D-Alanine; L-Serine; L-Arginine; Allantoin; Cys-Gly; Maltose; Amylose (n=300 repeat units, alpha-1,4-glc); N-Acetyl-D-glucosamine(anhydrous)N-Acetylmuramic acid; D Arabinose; Fe3+; Arbutin; L-Lysine; Ornithine; L-Aspartate; Arsenite; Arsenate; Potassium; Cellobiose; Methanol; R R 2 3 Butanediol; Butyrate (n-C4:0); Calcium; 1,5-Diaminopentane; N,N'-diacetylchitobiose; Magnesium; Mn2+; Co2+; Zinc; Succinate; Formate; Oxalate; CO2; Coenzyme A; Cu2+; O2; L-Glutamate; 2-Dehydro-3-deoxy-D-gluconate; Deoxyribose; D-Galacturonate; Ethanolamine; Ethanol; H2; Fe2+; Enterochelin; Fe-enterobactin; D-Fructose; D-Fructuronate; L-Galactonate; Galactitol; D-Gluconate; D Gluconate; D-Glucuronate; D-Glutamate; Glycerol 3-phosphate; Glycine betaine; Glycolate; Glycogen (n=1500 repeat units) (glc alpha 1,4/6 glc); Glycerol; 4-Amino-4-deoxy-L-arabinose modified core oligosaccharide lipid A (G. metallireducens, variant 1); Guanine; Hydrogen sulfide; 4-Hydroxyphenylacetate; Hydroquinone; Hypoxanthine; Isocitrate; Indole 3 acetaldehyde; L-Isoleucine; Maltotetraose; D-Mannose 1-phosphate; D-Mannose; Two linked disacharide pentapeptide murein units (uncrosslinked, middle of chain); Two disacharide linked murein units, pentapeptide crosslinked tetrapeptide (A2pm->D-ala) (middle of chain); Two disacharide linked murein units, pentapeptide corsslinked tripeptide (A2pm->A2pm) (middle of chain); Three linked disacharide pentapeptide murein units (uncrosslinked, middle of chain); Three disacharide linked murein units (pentapeptide crosslinked tetrapeptide (A2pm->D-ala) tetrapeptide corsslinked tetrapeptide (A2pm->D-ala)) (middle of chain); Two disacharide linked murein units, tetrapeptide corsslinked tetrapeptide (A2pm->D-ala) (middle of chain); Three disacharide linked murein units (tetrapeptide crosslinked tetrapeptide (A2pm->D-ala) & tetrapeptide corsslinked tetrapeptide (A2pm->D-ala)) (middle of chain); Two linked disacharide pentapeptide and tetrapeptide murein units (uncrosslinked, middle of chain); Two linked disacharide tetrapeptide murein units (uncrosslinked, middle of chain); Two linked disacharide tetrapeptide and tripeptide murein units (uncrosslinked, middle of chain); Two linked disacharide pentapeptide and tripeptide murein units (uncrosslinked, middle of chain); Melibiose; D-Mannitol; Undecaprenyl-diphospho-N-acetylmuramoyl-(N-acetylglucosamine)-L-ala-D-glu-meso-2,6-diaminopimeloyl-D-ala-D-ala; Undecaprenyl diphosphate; Nicotinate; Nitrite; Nitrate; Phenylacetic acid; (R)-Pantothenate; Propionate (n-C3:0); O-Phospho-L-serine; Pyruvate; Sulfate; L-Valine; Ribitol; Spermidine; Urea; D-Ribose; Salmochelin-S4; Salicin; D-Sorbitol; Sulfite; Sulfur; Thiamin; Toluene; Thiosulfate; Undecaprenyl phosphate; Uracil; D-Xylose.
Boundary reactions, cytosol, leaves the system: 4-Hydroxy-benzyl alcohol; 5'-deoxyribose.